A KEGG organism pathway
Organism: Fusarium verticillioides (Eukaryotes > Fungi > Ascomycetes > Sordariomycetes)
Genes are placed on KEGG's reference pathway by orthology. The organism may not use every step.

## Genes
  FVEG_02257: lysosomal acid lipase/cholesteryl ester hydrolase [K01052; EC 3.1.1.13]
  FVEG_07369: hypothetical protein [K01054; EC 3.1.1.23]
  FVEG_04467: GTP cyclohydrolase I [K01495; EC 3.5.4.16]
  FVEG_13992: GTP cyclohydrolase I [K01495; EC 3.5.4.16]
  FVEG_04215: aromatic-L-amino-acid decarboxylase [K01593; EC 4.1.1.28, 4.1.1.105]
  FVEG_12988: aromatic-L-amino-acid decarboxylase [K01593; EC 4.1.1.28, 4.1.1.105]
  FVEG_07936: CMGC/GSK protein kinase [K03083; EC 2.7.11.26]
  FVEG_00688: heat shock protein SSB1 [K03283]
  FVEG_00720: hsp70-like protein [K03283]
  FVEG_07470: molecular chaperone HtpG [K04079]
  FVEG_05063: CMGC/MAPK protein kinase [K04371; EC 2.7.11.24]
  FVEG_10291: guanine nucleotide-binding protein subunit beta [K04536]
  FVEG_04170: guanine nucleotide-binding protein alpha-3 subunit [K04630]
  FVEG_06962: guanine nucleotide-binding protein subunit alpha [K04630]
  FVEG_15744: hypothetical protein [K04630]
  FVEG_00400: histone deacetylase 1/2 [K06067; EC 3.5.1.98]
  FVEG_01648: FKBP12-rapamycin complex-associated protein [K07203; EC 2.7.11.1]
  FVEG_04081: tubulin beta chain [K07375]
  FVEG_05512: tubulin beta chain [K07375]
  FVEG_12250: hypothetical protein [K13411; EC 1.6.3.1, 1.11.1.-]
  FVEG_01411: hypothetical protein [K15156]

This pathway is map04900 - Fusarium verticillioides.
KEGG pathway fvr04900
